# Virion - Ebolavirus, Lyssavirus and Morbillivirus - Peromyscus leucopus (white-footed mouse)
KEGG pathway pleu03265
Organism: Peromyscus leucopus (white-footed mouse) (Eukaryotes > Animals > Mammals > Rodents)
Derived from the reference map by orthology, which does not show that the pathway is active here.
Class: Genetic Information Processing > Information processing in viruses

[Genes]
  114683158: C-type lectin domain family 4 member L/M [K06563]
  114683163: C-type lectin domain family 4 member L/M [K06563]
  114683166: C-type lectin domain family 4 member L/M [K06563]
  114683179: C-type lectin domain family 4 member L/M [K06563]
  114683180: C-type lectin domain family 4 member L/M [K06563]
  114683181: C-type lectin domain family 4 member L/M [K06563]
  114683182: C-type lectin domain family 4 member L/M [K06563]
  114683186: C-type lectin domain family 4 member L/M [K06563]
  Ncam2 (114685260): neural cell adhesion molecule 2 isoform X1 [K06491]
  Nectin4 (114685409): nectin-4 isoform X2 [K06593]
  114686073: C-type lectin domain family 4 member L/M [K06563]
  114687283: C-type lectin domain family 4 member L/M [K06563]
  114687535: membrane cofactor protein-like [K04007]
  Fcgr2b (114689890): low affinity immunoglobulin gamma Fc region receptor II-b isoform X3 [K12560]
  Ncam1 (114690239): neural cell adhesion molecule 1 isoform X4 [K06491]
  Slamf1 (114690753): signaling lymphocytic activation molecule [K06536]
  114692570: membrane cofactor protein-like [K04007]
  Ngfr (114692912): tumor necrosis factor receptor superfamily member 16 [K02583]
  114693248: asialoglycoprotein receptor 1 [K10063]
  Npc1 (114698157): LOW QUALITY PROTEIN: NPC intracellular cholesterol transporter 1 [K12385]
  Chrna1 (114700799): acetylcholine receptor subunit alpha [K04803]
  119086532: C-type lectin domain family 4 member L/M [K06563]
  119086533: C-type lectin domain family 4 member L/M [K06563]

[Related pathways]
  Measles
